Organism: Arabidopsis thaliana
Source: PlantRegMap
Method: promoter scan with the factor's binding motif, no further support

Genes with the motif in their promoter (858):
ABCB24, ABCI12, ABIL2, ACBP5, ACLA-1, ACO2, ADF11, ADR1-L1, AER, AGL33, AGL66, AGL87, AGP26, AGP6, AIR9, ALF5, APRL5, ARF15, ARF21, ARF22, ARF23, ARFD1B, ASA1, ASE1, AT1G01800,
AT1G02360, AT1G02405, AT1G02410, AT1G02420, AT1G02610, AT1G03040, AT1G04200, AT1G05060, AT1G05575, AT1G05950, AT1G06640, AT1G07310, AT1G09400, AT1G09410, AT1G11593, AT1G11620, AT1G12030, AT1G12400, AT1G13380, AT1G13480, AT1G13510, AT1G13750, AT1G14820, AT1G14960, AT1G15350,
AT1G15450, AT1G15710, AT1G15760, AT1G15810, AT1G15840, AT1G16225, AT1G16930, AT1G17285, AT1G18000, AT1G18010, AT1G18382, AT1G19390, AT1G19430, AT1G20320, AT1G20410, AT1G20420, AT1G21280, AT1G21281, AT1G22200, AT1G22403, AT1G22550, AT1G22570, AT1G23170, AT1G23270, AT1G23510,
AT1G23710, AT1G24240, AT1G25460, AT1G26100, AT1G26380, AT1G26390, AT1G26470, AT1G26515, AT1G27170, AT1G27180, AT1G27470, AT1G27480, AT1G27520, AT1G27890, AT1G28250, AT1G28510, AT1G28740, AT1G28750, AT1G28790, AT1G28800, AT1G28830, AT1G28840, AT1G28850, AT1G28860, AT1G28880,
AT1G28890, AT1G28900, AT1G28910, AT1G28920, AT1G28930, AT1G28940, AT1G28950, AT1G28970, AT1G28980, AT1G28990, AT1G30540, AT1G30720, AT1G30910, AT1G31220, AT1G33250, AT1G33475, AT1G33600, AT1G33860, AT1G33880, AT1G34050, AT1G35430, AT1G36622, AT1G44030, AT1G45015, AT1G45170,
AT1G45180, AT1G45229, AT1G45236, AT1G45238, AT1G45240, AT1G45242, AT1G45244, AT1G45246, AT1G47410, AT1G48070, AT1G48080, AT1G48100, AT1G48780, AT1G49790, AT1G51820, AT1G51823, AT1G52191, AT1G52315, AT1G53325, AT1G53330, AT1G53350, AT1G53366, AT1G53370, AT1G53610, AT1G53625,
AT1G53633, AT1G53635, AT1G53885, AT1G53903, AT1G54200, AT1G54700, AT1G54740, AT1G55152, AT1G55700, AT1G55750, AT1G55830, AT1G55840, AT1G55980, AT1G56380, AT1G56540, AT1G58808, AT1G59171, AT1G59950, AT1G60010, AT1G60380, AT1G61353, AT1G61400, AT1G61460, AT1G61470, AT1G61575,
AT1G61890, AT1G63230, AT1G63530, AT1G63580, AT1G63730, AT1G63740, AT1G63750, AT1G64295, AT1G64330, AT1G65481, AT1G65483, AT1G65870, AT1G66090, AT1G66530, AT1G66900, AT1G67310, AT1G67530, AT1G68070, AT1G68470, AT1G69030, AT1G69900, AT1G69910, AT1G70810, AT1G71170, AT1G72860,
AT1G72870, AT1G73490, AT1G74870, AT1G74990, AT1G75860, AT1G75870, AT1G76120, AT1G76330, AT1G77122, AT1G77810, AT1G78500, AT1G78530, AT2G01023, AT2G03130, AT2G03630, AT2G04680, AT2G06025, AT2G07180, AT2G07787, AT2G14080, AT2G14830, AT2G15327, AT2G15830, AT2G16530, AT2G16595,
AT2G17705, AT2G19060, AT2G19980, AT2G21550, AT2G22426, AT2G23530, AT2G23700, AT2G23830, AT2G25200, AT2G27389, AT2G27590, AT2G27780, AT2G28320, AT2G28460, AT2G28970, AT2G28990, AT2G30310, AT2G30660, AT2G30840, AT2G31130, AT2G31425, AT2G32170, AT2G32760, AT2G33400, AT2G33847,
AT2G33890, AT2G33900, AT2G33910, AT2G33940, AT2G33970, AT2G34186, AT2G34190, AT2G36180, AT2G36255, AT2G36600, AT2G37120, AT2G37310, AT2G37320, AT2G38870, AT2G39410, AT2G39630, AT2G40113, AT2G41770, AT2G41780, AT2G41810, AT2G42520, AT2G42770, AT2G42780, AT2G43690, AT2G44360,
AT2G45320, AT2G45685, AT2G46000, AT2G46150, AT2G46375, AT2G46380, AT2G46915, AT2G47390, AT3G02700, AT3G02710, AT3G03280, AT3G04550, AT3G04700, AT3G04950, AT3G05727, AT3G05730, AT3G06125, AT3G07510, AT3G08610, AT3G08910, AT3G08920, AT3G10090, AT3G11405, AT3G12030, AT3G12040,
AT3G12050, AT3G13030, AT3G13120, AT3G13228, AT3G13500, AT3G15357, AT3G17070, AT3G17225, AT3G17270, AT3G17500, AT3G17780, AT3G17850, AT3G18790, AT3G19360, AT3G19690, AT3G19790, AT3G19800, AT3G20260, AT3G20380, AT3G20430, AT3G21650, AT3G21990, AT3G22000, AT3G22030, AT3G22040,
AT3G22053, AT3G22057, AT3G22060, AT3G22510, AT3G22530, AT3G22850, AT3G23325, AT3G24068, AT3G24070, AT3G24190, AT3G25400, AT3G27416, AT3G27420, AT3G27845, AT3G29000, AT3G30345, AT3G33393, AT3G43890, AT3G44718, AT3G44800, AT3G45180, AT3G45710, AT3G46140, AT3G46170, AT3G46190,
AT3G46920, AT3G46930, AT3G47543, AT3G47550, AT3G48205, AT3G48220, AT3G49190, AT3G49540, AT3G50010, AT3G50180, AT3G50190, AT3G50210, AT3G50790, AT3G51075, AT3G51280, AT3G51330, AT3G51440, AT3G52710, AT3G53270, AT3G54680, AT3G54925, AT3G55080, AT3G55252, AT3G55605, AT3G57480,
AT3G57700, AT3G58600, AT3G58610, AT3G59120, AT3G59310, AT3G59870, AT3G60790, AT3G61035, AT3G61290, AT3G62160, AT3G62840, AT3G63360, AT3G66654, AT4G00750, AT4G00955, AT4G01735, AT4G01740, AT4G01925, AT4G02200, AT4G02540, AT4G03460, AT4G03945, AT4G08360, AT4G09130, AT4G09420,
AT4G09770, AT4G09780, AT4G10613, AT4G11393, AT4G11440, AT4G11630, AT4G11860, AT4G12010, AT4G12240, AT4G13245, AT4G13580, AT4G13860, AT4G14190, AT4G15070, AT4G16190, AT4G16195, AT4G17486, AT4G18000, AT4G18460, AT4G18465, AT4G19110, AT4G19112, AT4G19460, AT4G20530, AT4G20540,
AT4G20550, AT4G20560, AT4G20570, AT4G20580, AT4G20590, AT4G20600, AT4G20610, AT4G20620, AT4G20630, AT4G20640, AT4G20650, AT4G20670, AT4G20680, AT4G21890, AT4G22753, AT4G23515, AT4G23720, AT4G24090, AT4G24310, AT4G24780, AT4G24840, AT4G26040, AT4G26830, AT4G27220, AT4G27640,
AT4G27654, AT4G28380, AT4G28780, AT4G30090, AT4G30150, AT4G32360, AT4G32378, AT4G32380, AT4G32680, AT4G32960, AT4G33620, AT4G34330, AT4G34730, AT4G35987, AT4G36390, AT4G37250, AT4G38480, AT4G38932, AT4G38940, AT4G39560, AT5G02370, AT5G02670, AT5G02680, AT5G03020, AT5G03140,
AT5G03370, AT5G05710, AT5G06450, AT5G06540, AT5G06990, AT5G07225, AT5G07230, AT5G07400, AT5G07940, AT5G08310, AT5G08450, AT5G08460, AT5G09300, AT5G09630, AT5G10690, AT5G10695, AT5G10820, AT5G10830, AT5G10880, AT5G11416, AT5G11500, AT5G11620, AT5G11880, AT5G13030, AT5G13470,
AT5G14020, AT5G14980, AT5G15030, AT5G15940, AT5G15980, AT5G16170, AT5G18360, AT5G18420, AT5G19221, AT5G19230, AT5G20660, AT5G22560, AT5G24040, AT5G24940, AT5G25270, AT5G25440, AT5G25450, AT5G25625, AT5G25630, AT5G26220, AT5G27238, AT5G27510, AT5G27760, AT5G28295, AT5G33330,
AT5G35740, AT5G36925, AT5G37210, AT5G38020, AT5G38212, AT5G38610, AT5G38820, AT5G38850, AT5G38980, AT5G39090, AT5G39770, AT5G39850, AT5G40290, AT5G40405, AT5G40510, AT5G40540, AT5G40590, AT5G41140, AT5G41170, AT5G41550, AT5G41920, AT5G42860, AT5G42905, AT5G43230, AT5G43820,
AT5G43822, AT5G43960, AT5G44550, AT5G44585, AT5G44910, AT5G45310, AT5G45428, AT5G45430, AT5G46130, AT5G46780, AT5G47300, AT5G47430, AT5G47435, AT5G47980, AT5G48200, AT5G48675, AT5G48770, AT5G48780, AT5G51180, AT5G51270, AT5G51380, AT5G52815, AT5G53910, AT5G53940, AT5G53990,
AT5G54170, AT5G54220, AT5G54350, AT5G54370, AT5G55132, AT5G55560, AT5G56350, AT5G57040, AT5G58720, AT5G58784, AT5G59270, AT5G59410, AT5G59460, AT5G59470, AT5G59500, AT5G60350, AT5G60615, AT5G60760, AT5G61470, AT5G61660, AT5G62060, AT5G62650, AT5G63830, AT5G64710, AT5G65180,
AT5G65290, AT5G65490, AT5G65495, AT5G66240, AT5G67340, AT5G67350, AT5G67630, ATE1, ATECP31, ATPC2, ATPQ, ATR1, ATSAC1B, BIA1, BPEp, BRG1, CARA, CARB, CAT2, CB5-C, CB5LP, CBL7, CHL, CNBT1, CNGC5,
CNX2, COAB, COPT5, COX19-2, CP1, CP12-2, CRK10, CRK11, CRK18, CRK27, CRK34, CYCA3;4, CYCD2;1, CYP705A12, CYP705A13, CYP705A22, CYP705A25, CYP705A33, CYP705A8, CYP705A9, CYP71A14, CYP71A20, CYP71B34, CYP76C4, CYP81D2,
CYP94B1, CYP97B3, CYT1, DAR6, DDI1, DIT2.1, DL1C, DOF1, EDA36, EDA8, EER4, ELF5A-3, emb1513, emb2731, emb2739, EMB2744, EMB2763, EMB3137, EML1, EML3, EP1, ERF53, ERO2, ERS, ETG1,
EX2, FAH1, FBH1, FUT10, G3Pp2, G3Pp3, GAD4, GB1, GCD1, GK-1, GLB3, GLOX1, GLP10, GLX2-4, GMII, GolS4, GRXC2, GSTU10, GTF2H2, HAC4, HAE, HB26, HCEF1, HCF153, HEXO1,
HIR2, HPT1, HTB9, HVA22C, I-2, IGMT2, IKU2, ILR2, KAC1, KCS7, La1, LACS3, LACS4, LCR39, LECRKA4.1, LHCB3, LIL3:1, LLG3, LOL2, LPA1, LUH, LUL3, MAD1, MAPKKK14, MED10A,
MEE32, MEE39, MEE44, MEF18, MEF3, MIPS3, MIR168a, MIR173, MIR829, MKS1, MLO14, MLO2, MMZ2, MOT1, MRPL11, MS2, MVD1, NAC004, NAC062, NAC095, NAR1, NATA1, NodGS, NOXY2, NPY5,
NRPD2B, NRPD7, NUDT22, NUDT5, NUDX27, OASA2, ORP3C, ORP4A, OTP86, OVA5, OXA1, PAB2, PANK2, PAP25, PAP6, PBS2, PDE149, PDE318, PEL1, PEN3, PGGT-I, PH1, PHS1, PHT1;4, PME44,
POLA2, PP2-A3, PP2-B5, PRL, PRMT4A, PROPEP3, ProT3, PRP4, PSF1, PUB14, PUP8, PWP2, RAB8C, RABA6b, RAD50, RALFL33, RAP2.9, RBOHA, RECA1, RECA2, RGXT2, RLP13, RLP9, RNR1, ROL5,
RPA70D, RPL12-C, RPL4, RPM1, RS40, RSW3, RTL1, RTL2, SAE1B, SAE2, SAG24, SAUR21, SCPL19, SCRL12, SCRL19, SDH2-3, SDH6, SEC14, SETH5, SGR2, sks4, SRFR1, SS2, SSL3, SUB1,
SUMO1, SUMO3, SYP42, SYTB, TAP46, TEJ, TIM13, TOM22-V, TPP2, TPPC, TPR10, TPR3, TPS7, TTL4, TUA4, TUB1, UBP11, UGT71D1, UGT72B3, UGT85A2, UMAMIT10, UVH3, VAMP713, VPS35C, WAKL4,
WR3, WRKY15, WRKY17, WRKY19, WRKY48, WRR4, XEG113, ZAT7

Regulon: WRKY50 targets
Transcription factor gene: AT5G26170
Family: WRKY
Product: WRKY DNA-binding protein 50
